Pathway: Sulfur metabolism - Boudabousia tangfeifanii
KEGG pathway avu00920
Organism: Boudabousia tangfeifanii (Prokaryotes > Bacteria > Actinomycetota > Boudabousia)
Genes are placed on KEGG's reference pathway by orthology. The organism may not use every step.
Class: Metabolism > Energy metabolism

Cysteine biosynthesis, serine => cysteine (module M00021, complete in this genome):
Step 1: L-Serine => O-Acetyl-L-serine. L-Serine + Acetyl-CoA <=> O-Acetyl-L-serine + CoA (R00586, EC 2.3.1.30). Catalysed by serine O-acetyltransferase: BK816_00275.
Step 2: O-Acetyl-L-serine + Hydrogen sulfide => L-Cysteine. O-Acetyl-L-serine + Hydrogen sulfide <=> L-Cysteine + Acetate (R00897, EC 2.5.1.47). Catalysed by cysteine synthase: BK816_00270.

Further reactions:
* Hydrogen sulfide => Polysulfide. n Hydrogen sulfide + n Quinone <=> Polysulfide + n Hydroquinone (R10152, EC 1.8.5.4). Catalysed by sulfide:quinone oxidoreductase: BK816_01440.
* L-Homoserine => O-Succinyl-L-homoserine. Succinyl-CoA + L-Homoserine <=> CoA + O-Succinyl-L-homoserine (R01777, EC 2.3.1.46). Catalysed by homoserine O-acetyltransferase/O-succinyltransferase: BK816_04860.
* Alkanesulfonate => Sulfite. Alkanesulfonate + Reduced FMN + Oxygen <=> Aldehyde + FMN + Sulfite + H2O (R07210, EC 1.14.14.5). Catalysed by FMN reductase: BK816_01235.
* Methanesulfonic acid => Sulfite. Methanesulfonic acid + Reduced FMN + Oxygen <=> FMN + Sulfite + H2O + Formaldehyde (R10206, EC 1.14.14.34, 1.14.14.5). Catalysed by FMN reductase: BK816_01235.

Modules complete in this genome:
* Cysteine biosynthesis, serine => cysteine (M00021)
